Glycolysis in Malacoplasma penetrans HF-2

Class: Carbohydrate degradation. Proteins placed by automatic annotation (unreviewed entries).

Sub-pathway: D-glyceraldehyde 3-phosphate from glycerone phosphate
Step 1 of 1: triose-phosphate isomerase (EC 5.3.1.1). Genes: MYPE210 (Q8EX29)
  D-glyceraldehyde 3-phosphate = dihydroxyacetone phosphate [RHEA:18585]

Sub-pathway: pyruvate from D-glyceraldehyde 3-phosphate
Step 3 of 5: phosphoglycerate mutase (2,3-diphosphoglycerate-dependent) (EC 5.4.2.11); phosphoglycerate mutase (2,3-diphosphoglycerate-independent) (EC 5.4.2.12). Genes: MYPE200 (Q8EX30)
  (2R)-2-phosphoglycerate = (2R)-3-phosphoglycerate [RHEA:15901]
Step 5 of 5: pyruvate kinase (EC 2.7.1.40). Genes: MYPE780 (Q8EWX2)
  pyruvate + ATP = phosphoenolpyruvate + ADP + H(+) [RHEA:18157]
